Organism: Dioscorea dumetorum
Source: MapMan bin assignment (PLAZA 5.0)

Genes assigned to this bin (2):
- DDU272G0507
- DDU323G0017

MapMan bin: Amino acid metabolism > biosynthesis > aspartate family > asparagine > asparagine aminotransaminase
Identifier: 4.1.2.1.3
Parent bin: Amino acid metabolism > biosynthesis > aspartate family > asparagine
